LPS core biosynthesis in Thiomonas delicata

Class: Bacterial outer membrane biogenesis. Proteins placed by automatic annotation (unreviewed entries).

Member: lipid IVA 3-deoxy-D-manno-octulosonic acid transferase (EC 2.4.99.12). Genes: waaA (THIARS_61054, A0A238D543)
  lipid IVA (E. coli) + CMP-3-deoxy-beta-D-manno-octulosonate = alpha-Kdo-(2->6)-lipid IVA (E. coli) + CMP + H(+) [RHEA:28066]
